A KEGG organism pathway
Organism: Gimesia panareensis (Prokaryotes > Bacteria > Planctomycetota > Gimesia)
Projected from a reference pathway through KEGG orthologs, so not all of it need apply to this organism.

Interactions and regulation (reference wiring, genes placed by orthology):
  Key: -> activation, -| inhibition, => induced expression, =| repressed expression, --- binding, -+- dissociation, ..> indirect effect, -/- lost interaction, ... state change.
  Orthophosphate is linked to phoR_3/phoR_1 (relation type not given)
  phoR_3/phoR_1 -> pleD (phosphorylation)
  pleD => phoA; phoD/Pan110_58240 [phoD]
  mprA_3 => hhoA_1 group (hhoA_1, mucD_4, hhoB_2, mucD_5, degQ, degP_2, htrB_2, htrA_3, mucD_6, mucD_7, mucD_1, htrA_1, degP_1, mucD_2, mucD_3)
  csrA_1 group (csrA_1, csrA_2, csrA_3, Pan110_26360 [csrA], Pan110_34460 [csrA], Pan110_45460 [csrA], Pan110_59000 [csrA], Pan110_60840 [csrA], Pan110_06590 [csrA], Pan110_08850 [csrA], Pan110_11620 [csrA], Pan110_14420 [csrA]) => pleC
  glnD -> glnB_1/glnB_2
  Zinc cation/Lead is linked to zraS_5 group (zraS_5, gchK, zraS_6, zraS_2) (relation type not given)
  zraS_5 group -> zraR_4/Pan110_32010 [zraR]/Pan110_34440 [zraR] (phosphorylation)
  ntrC_1 => glnA_3 group (glnA_3, glnA_4, glnT, glnA_1, glnA_2)
  the complex of cheA + bdlA + cheW -> Pan110_04320 [cheY]/Pan110_24660 [cheY]; cheB/cheB2 (phosphorylation)
  cheB/cheB2 -| bdlA (demethylation)
  cheR2 -> bdlA (methylation)
  Oxygen is linked to fixL_2/fixL_3/fixL_1 (relation type not given)
  fixL_2/fixL_3/fixL_1 -> tdiR_1/tdiR_3 (phosphorylation)
  luxQ_2 -> Pan110_48530 [hptB]/Pan110_19820 [hptB] (phosphorylation)
  Pan110_21010 [flgM] -| fliA

Genes:
  phoR_3 (Pan110_62080): Alkaline phosphatase synthesis sensor protein PhoR [K07636; EC 2.7.13.3]
  phoR_1 (Pan110_05590): Alkaline phosphatase synthesis sensor protein PhoR [K07636; EC 2.7.13.3]
  pleD (Pan110_21140): Response regulator PleD [K07658]
  phoA (Pan110_05930): Alkaline phosphatase 4 precursor [K01077; EC 3.1.3.1]
  phoD (Pan110_52200): Alkaline phosphatase D precursor [K01113; EC 3.1.3.1]
  Pan110_58240: PhoD-like phosphatase [K01113; EC 3.1.3.1]
  pstS (Pan110_05600): Phosphate-binding protein PstS precursor [K02040]
  mprA_3 (Pan110_13130): Response regulator MprA [K07662]
  hhoA_1 (Pan110_26130): Putative serine protease HhoA precursor [K04771; EC 3.4.21.107]
  mucD_4 (Pan110_26380): putative periplasmic serine endoprotease DegP-like precursor [K04771; EC 3.4.21.107]
  hhoB_2 (Pan110_29130): Putative serine protease HhoB precursor [K04771; EC 3.4.21.107]
  mucD_5 (Pan110_35370): putative periplasmic serine endoprotease DegP-like precursor [K04771; EC 3.4.21.107]
  degQ (Pan110_35380): Periplasmic pH-dependent serine endoprotease DegQ precursor [K04771; EC 3.4.21.107]
  degP_2 (Pan110_41280): Periplasmic serine endoprotease DegP precursor [K04771; EC 3.4.21.107]
  htrB_2 (Pan110_48430): Serine protease Do-like HtrB [K04771; EC 3.4.21.107]
  htrA_3 (Pan110_50840): Serine protease Do-like HtrA [K04771; EC 3.4.21.107]
  mucD_6 (Pan110_52030): putative periplasmic serine endoprotease DegP-like precursor [K04771; EC 3.4.21.107]
  mucD_7 (Pan110_56720): putative periplasmic serine endoprotease DegP-like precursor [K04771; EC 3.4.21.107]
  mucD_1 (Pan110_11090): putative periplasmic serine endoprotease DegP-like precursor [K04771; EC 3.4.21.107]
  htrA_1 (Pan110_11100): Putative serine protease HtrA [K04771; EC 3.4.21.107]
  degP_1 (Pan110_11110): Periplasmic serine endoprotease DegP precursor [K04771; EC 3.4.21.107]
  mucD_2 (Pan110_12350): putative periplasmic serine endoprotease DegP-like precursor [K04771; EC 3.4.21.107]
  mucD_3 (Pan110_16300): putative periplasmic serine endoprotease DegP-like precursor [K04771; EC 3.4.21.107]
  cusB_3 (Pan110_41070): Cation efflux system protein CusB precursor [K07798]
  cusB_4 (Pan110_50670): Cation efflux system protein CusB precursor [K07798]
  cusA_1 (Pan110_41060): Cation efflux system protein CusA [K07787]
  cusA_2 (Pan110_50660): Cation efflux system protein CusA [K07787]
  flaB (Pan110_03220): Flagellin B [K02406]
  fliA (Pan110_52440): RNA polymerase sigma factor FliA [K02405]
  pomA (Pan110_20700): Chemotaxis protein PomA [K02556]
  Pan110_44520: Tripartite tricarboxylate transporter TctA family protein [K07793]
  Pan110_07190: Tripartite tricarboxylate transporter TctA family protein [K07793]
  Pan110_07180: Tripartite tricarboxylate transporter family receptor [K07795]
  ctaA (Pan110_09270): Heme A synthase [K02259; EC 1.17.99.9]
  yycF (Pan110_26040): Transcriptional regulatory protein YycF [K07668]
  dnaA_1 (Pan110_00010): Chromosomal replication initiator protein DnaA [K02313]
  dnaA_2 (Pan110_09740): Chromosomal replication initiator protein DnaA [K02313]
  mprF_2 (Pan110_51890): Phosphatidylglycerol lysyltransferase [K14205; EC 2.3.2.3]
  mprF_1 (Pan110_16600): Phosphatidylglycerol lysyltransferase [K14205; EC 2.3.2.3]
  Pan110_22340: Endonuclease/Exonuclease/phosphatase family protein [K18353]
  Pan110_11340: triphosphoribosyl-dephospho-CoA synthase [K05966; EC 2.4.2.52]
  maeA (Pan110_51980): NAD-dependent malic enzyme [K00027; EC 1.1.1.38]
  ybhF_6 (Pan110_38810): putative ABC transporter ATP-binding protein YbhF [K09697; EC 7.2.2.4]
  ybhF_2 (Pan110_05310): putative ABC transporter ATP-binding protein YbhF [K09697; EC 7.2.2.4]
  Pan110_05320: ABC-2 family transporter protein [K09696]
  Pan110_38800: ABC-2 family transporter protein [K09696]
  pleC (Pan110_41820): Non-motile and phage-resistance protein [K07678; EC 2.7.13.3]
  Pan110_26360: hypothetical protein [K03563]
  csrA_1 (Pan110_32180): Carbon storage regulator [K03563]
  Pan110_34460: hypothetical protein [K03563]
  csrA_2 (Pan110_38730): Carbon storage regulator [K03563]
  Pan110_45460: carbon storage regulator [K03563]
  Pan110_59000: hypothetical protein [K03563]
  csrA_3 (Pan110_59760): Carbon storage regulator [K03563]
  Pan110_60840: carbon storage regulator [K03563]
  Pan110_06590: hypothetical protein [K03563]
  Pan110_08850: hypothetical protein [K03563]
  Pan110_11620: hypothetical protein [K03563]
  Pan110_14420: hypothetical protein [K03563]
  Pan110_26450: Flp/Fap pilin component [K02651]
  Pan110_41220: Flp/Fap pilin component [K02651]
  Pan110_26480: hypothetical protein [K02279]
  Pan110_11030: hypothetical protein [K02279]
  Pan110_22200: SAF domain protein [K02279]
  xpsD (Pan110_26490): Type II secretion system protein D precursor [K02280]
  gspD_1 (Pan110_09710): Putative type II secretion system protein D precursor [K02280]
  gspD_2 (Pan110_20900): Putative type II secretion system protein D precursor [K02280]
  soj_1 (Pan110_26500): Sporulation initiation inhibitor protein Soj [K02282]
  Pan110_43540: Putative conjugal transfer protein [K02283; EC 7.4.2.8]
  Pan110_11010: Putative conjugal transfer protein [K02283; EC 7.4.2.8]
  Pan110_22210: Putative conjugal transfer protein [K02283; EC 7.4.2.8]
  Pan110_43530: Bacterial type II secretion system protein F domain protein [K12510]
  Pan110_11000: Bacterial type II secretion system protein F domain protein [K12510]
  Pan110_22220: Bacterial type II secretion system protein F domain protein [K12510]
  Pan110_43520: Bacterial type II secretion system protein F domain protein [K12511]
  Pan110_10990: Bacterial type II secretion system protein F domain protein [K12511]
  Pan110_22230: Bacterial type II secretion system protein F domain protein [K12511]
  glnD (Pan110_20950): Bifunctional uridylyltransferase/uridylyl-removing enzyme [K00990; EC 2.7.7.59]
  glnB_1 (Pan110_20960): Nitrogen regulatory protein P-II [K04751]
  glnB_2 (Pan110_20970): Nitrogen regulatory protein P-II [K04751]
  ntrC_1 (Pan110_03480): Nitrogen assimilation regulatory protein [K07712]
  glnA_3 (Pan110_39110): Glutamine synthetase [K01915; EC 6.3.1.2]
  glnA_4 (Pan110_48750): putative glutamine synthetase 2 [K01915; EC 6.3.1.2]
  glnT (Pan110_50590): Glutamine synthetase 3 [K01915; EC 6.3.1.2]
  glnA_1 (Pan110_06030): Glutamine synthetase [K01915; EC 6.3.1.2]
  glnA_2 (Pan110_07800): Glutamine synthetase [K01915; EC 6.3.1.2]
  zraS_5 (Pan110_32020): Sensor protein ZraS [K07709; EC 2.7.13.3]
  gchK (Pan110_34430): Globin-coupled histidine kinase [K07709; EC 2.7.13.3]
  zraS_6 (Pan110_34450): Sensor protein ZraS [K07709; EC 2.7.13.3]
  zraS_2 (Pan110_15890): Sensor protein ZraS [K07709; EC 2.7.13.3]
  Pan110_32010: DNA-binding transcriptional response regulator [K07713]
  Pan110_34440: Response regulator receiver protein [K07713]
  zraR_4 (Pan110_19510): Transcriptional regulatory protein ZraR [K07713]
  thlA (Pan110_35120): Acetyl-CoA acetyltransferase [K00626; EC 2.3.1.9]
  rpoN (Pan110_26110): RNA polymerase sigma-54 factor [K03092]
  cheR2 (Pan110_24680): Chemotaxis protein methyltransferase Cher2 [K00575; EC 2.1.1.80]
  bdlA (Pan110_24650): Biofilm dispersion protein BdlA [K03406]
  cheW (Pan110_24640): Chemotaxis protein CheW [K03408]
  cheA (Pan110_24630): Chemotaxis protein CheA [K03407; EC 2.7.13.3]
  Pan110_04320: hypothetical protein [K03413]
  Pan110_24660: hypothetical protein [K03413]
  cheB (Pan110_59040): Chemotaxis response regulator protein-glutamate methylesterase [K03412; EC 3.1.1.61, 3.5.1.44]
  cheB2 (Pan110_24670): Chemotaxis response regulator protein-glutamate methylesterase of group 2 operon [K03412; EC 3.1.1.61, 3.5.1.44]
  Pan110_27230: Blue-light-activated protein [K13587; EC 2.7.13.3]
  siaT (Pan110_44260): Sialic acid TRAP transporter permease protein SiaT [K11690]
  fixL_2 (Pan110_34980): Sensor protein FixL [K14986; EC 2.7.13.3]
  fixL_3 (Pan110_38340): Sensor protein FixL [K14986; EC 2.7.13.3]
  fixL_1 (Pan110_14400): Sensor protein FixL [K14986; EC 2.7.13.3]
  tdiR_1 (Pan110_35000): Transcriptional regulatory protein TdiR [K14987]
  tdiR_3 (Pan110_39970): Transcriptional regulatory protein TdiR [K14987]
  Pan110_37780: transcriptional activator FtrB [K10914]
  ntcA_1 (Pan110_46470): Global nitrogen regulator [K10914]
  ntcA_2 (Pan110_61690): Global nitrogen regulator [K10914]
  crp (Pan110_12740): cAMP receptor protein [K10914]
  qcrB (Pan110_14650): Menaquinol-cytochrome c reductase cytochrome b subunit [K00412]
  petB (Pan110_23380): Cytochrome b6 [K00412]
  Pan110_28750: hypothetical protein [K15862; EC 7.1.1.9]
  Pan110_28740: hypothetical protein [K00407]
  ccoP2 (Pan110_28730): Cbb3-type cytochrome c oxidase subunit CcoP2 [K00406]
  cydA (Pan110_50090): Cytochrome bd ubiquinol oxidase subunit 1 [K00425; EC 7.1.1.7]
  cydB (Pan110_50100): Cytochrome bd-I ubiquinol oxidase subunit 2 [K00426; EC 7.1.1.7]
  Pan110_39820: Outer membrane efflux protein [K12340]
  ywqF (Pan110_26880): UDP-glucose 6-dehydrogenase YwqF [K02472; EC 1.1.1.336]
  luxQ_2 (Pan110_56500): Autoinducer 2 sensor kinase/phosphatase LuxQ [K20974; EC 2.7.13.3]
  Pan110_48530: Hpt domain protein [K20976]
  Pan110_19820: Hpt domain protein [K20976]
  Pan110_21010: Anti-sigma-28 factor, FlgM [K02398]

Compounds on the reference map, across all species:
Oxygen; Orthophosphate; L-Glutamate; D-Glucose; Manganese; Oxaloacetate; Zinc cation; Succinate; L-Aspartate; L-Glutamine; Copper; Nitrite; D-Glucose 6-phosphate; Fumarate; (S)-Malate; Citrate; Acetoacetate; CO; Potassium cation; Nitrate; Hydrogen; Nickel; Magnesium cation; Ubiquinone; Nitric oxide; L-Noradrenaline; Nitrogen; L-Adrenaline; Menaquinone; L-Fucose; Trimethylamine N-oxide; Bacitracin; Tetrathionate; (3R)-3-Hydroxydodecanoyl-[acyl-carrier protein]; 2-Demethylmenaquinone; Fe-enterobactin; Vancomycin; Lead; Polymyxin B; N-(3-(S)-Hydroxybutyryl)homoserine lactone; 3-Hydroxy-palmitic acid methyl ester; Ramoplanin A2; Colistin sulfate; Fe3+; AI-2; 3',5'-Cyclic diGMP; CAI-1; 12-Methyltetradecanoic acid; cis-11-Methyl-2-dodecenoic acid; AIP-1; CSP; AIP-2; AIP-3; AIP-4; AgrD1 peptide

The pathway described above: Two-component system - Gimesia panareensis
KEGG pathway gpn02020
Class: Environmental Information Processing > Signal transduction

Two-component signal transduction systems enable bacteria to sense, respond, and adapt to changes in their environment or in their intracellular state. Each two-component system consists of a sensor protein-histidine kinase (HK) and a response regulator (RR). In the prototypical two-component pathway, the sensor HK phosphorylates its own conserved His residue in response to a signal(s) in the environment. Subsequently, the phosphoryl group of HK is transferred onto a specific Asp residue on the RR. The activated RR can then effect changes in cellular physiology, often by regulating gene expression. Two-component pathways thus often enable cells to sense and respond to stimuli by inducing changes in transcription.

Related pathways:
  Oxidative phosphorylation; Peptidoglycan biosynthesis; Nitrogen metabolism; Bacterial chemotaxis; Flagellar assembly; Bacterial secretion system
